L-lysine degradation via saccharopine pathway in Caballeronia arvi

Class: Amino-acid degradation. Proteins placed by automatic annotation (unreviewed entries).

Sub-pathway: glutaryl-CoA from L-lysine
Step 6 of 6: dihydrolipoyllysine-residue succinyltransferase (EC 2.3.1.61). Genes: AWB74_06392 (A0A158KNZ7)
  N(6)-[(R)-dihydrolipoyl]-L-lysyl-[protein] + succinyl-CoA = N(6)-[(R)-S(8)-succinyldihydrolipoyl]-L-lysyl-[protein] + CoA [RHEA:15213]
